# Protein biosynthesis > organelle machinery > translation termination

Organism: Durio zibethinus
Source: MapMan bin assignment (PLAZA 5.0)

Protein biosynthesis > organelle machinery > translation termination > peptide chain release factor (PrfA) (2):
- Duzib138G0548
- Duzib138G1823

Protein biosynthesis > organelle machinery > translation termination > peptide chain release factor (PrfB) (5):
Duzib093G1214, Duzib106G1257, Duzib150G1308, Duzib177G0269, Duzib177G0460

Protein biosynthesis > organelle machinery > translation termination > ribosome recycling factor (RRF) (3):
- Duzib116G0203
- Duzib133G0090
- Duzib138G0722

Identifier: 17.7.5
Parent bin: Protein biosynthesis > organelle machinery
Child terms with annotated genes: Protein biosynthesis > organelle machinery > translation termination > peptide chain release factor (PrfA) (2); Protein biosynthesis > organelle machinery > translation termination > peptide chain release factor (PrfB) (5); Protein biosynthesis > organelle machinery > translation termination > ribosome recycling factor (RRF) (3)
